A KEGG organism pathway
Organism: Campylobacter upsaliensis (Prokaryotes > Bacteria > Campylobacterota > Campylobacter)
Projected from a reference pathway through KEGG orthologs, so not all of it need apply to this organism.

Genes
ddlA (CUP3940_0470): D-alanine--D-alanine ligase [K01921; EC 6.3.2.4]
alr (CUP3940_0987): alanine racemase [K01775; EC 5.1.1.1]
murF (CUP3940_0467): D-alanyl-D-alanine-adding enzyme [K01929; EC 6.3.2.10]
mraY (CUP3940_1022): phospho-N-acetylmuramoyl-pentapeptide transferase [K01000; EC 2.7.8.13]
murG (CUP3940_0488): N-acetylglucosaminyl transferase [K02563; EC 2.4.1.227]

The pathway described above: Vancomycin resistance - Campylobacter upsaliensis
KEGG pathway cux01502
Class: Human Diseases > Drug resistance: antimicrobial

Vancomycin (VCM) is a glycopeptide antibiotic agent that inhibits the synthesis of peptidolgycan in the production of bacterial cell walls. It is active in most Gram-positive bacteria and acts by binding to the D-Ala-D-Ala C-terminus of pentapeptide, thus blocking the addition of subunits to the peptidoglycan backbone. The resistance to VCM was first described among enterococci in the late 1980s in Europe. Subsequently, vancomycin-resistant enteococci (VRE) have been observed in many countries. The genes encoding resistance are carried on plasmids that can tranfer themselves from cell to cell and on tranponsons that can jump from plamids to the chromosome. Up to now, at least six resistance operon types are characterized, namely VanA, VanB, VanC, VanD, VanE and VanG. The VanA and VanB operons are detected on plasmids or in the chromosome, whereas the rest are found in the chromosome. In addition, Streptomyces, which is non-pathogenic, non-glycopeptide-producing actinomycete, also shows high-level resistance to VCM. In Streptomyces, novel genes (vanK and vanJ) are characterized with no counterparts found in the resistance clusters of pathogenic bacteria. The expression of vancomycin resistance pathway is induced by the VanS-VanR two component system, and D-Ala-D-Lac or D-Ala-D-Ser dipsipeptides are formed in place of D-Ala-D-Ala dipeptide. Thus, VCM cannot bind to pentadepsipeptide[D-Lac] or pentadepsipeptide[D-Ser]. The D-Ala-D-Lac variation shows high levels of resistance to VCM, especially in VanA type, wheras the D-Ala-D-Ser variation shows low levels of resistance. The modified pepidoglycan can interact with cross-linking enzymes (PBPs), thus cell wall is successfully formed.
